A KEGG organism pathway
Organism: Microcebus murinus (gray mouse lemur) (Eukaryotes > Animals > Mammals > Primates)
Projected from a reference pathway through KEGG orthologs, so not all of it need apply to this organism.

Reaction sequence 1:
Step 1: D-Fructose 6-phosphate => D-Glucosamine 6-phosphate. L-Glutamine + D-Fructose 6-phosphate <=> L-Glutamate + D-Glucosamine 6-phosphate (R00768, EC 2.6.1.16). Catalysed by glutamine---fructose-6-phosphate transaminase (isomerizing): GFPT1 (105863260), GFPT2 (105865756).
Step 2: D-Glucosamine 6-phosphate => N-Acetyl-D-glucosamine 6-phosphate. Acetyl-CoA + D-Glucosamine 6-phosphate <=> CoA + N-Acetyl-D-glucosamine 6-phosphate (R02058, EC 2.3.1.4). Catalysed by glucosamine-phosphate N-acetyltransferase: GNPNAT1 (105867700), 105874637.
Step 3: N-Acetyl-D-glucosamine 6-phosphate <=> N-Acetyl-alpha-D-glucosamine 1-phosphate (R08193, EC 5.4.2.3). Catalysed by phosphoacetylglucosamine mutase: PGM3 (105873849).
Step 4: N-Acetyl-alpha-D-glucosamine 1-phosphate => UDP-N-acetyl-alpha-D-glucosamine. UTP + N-Acetyl-alpha-D-glucosamine 1-phosphate <=> Diphosphate + UDP-N-acetyl-alpha-D-glucosamine (R00416, EC 2.7.7.23). Catalysed by UDP-N-acetylglucosamine/UDP-N-acetylgalactosamine diphosphorylase: UAP1 (105873580), UAP1L1 (105882270).

Reaction sequence 2:
Step 1: alpha-D-Glucose => alpha-D-Glucose 6-phosphate. ATP + alpha-D-Glucose <=> ADP + alpha-D-Glucose 6-phosphate (R01786, EC 2.7.1.1, 2.7.1.2). Catalysed by hexokinase: HK1 (105870209), HKDC1 (105870210), HK3 (105883841), HK2 (105884567); glucokinase: GCK (105858409).
Step 2: alpha-D-Glucose 6-phosphate <=> D-Glucose 1-phosphate. D-Glucose 1-phosphate <=> alpha-D-Glucose 6-phosphate (R00959, EC 5.4.2.2). Catalysed by phosphoglucomutase: PGM1 (105872811); phosphoglucomutase / phosphopentomutase: PGM2 (105874851).
Step 3: D-Glucose 1-phosphate <=> UDP-glucose. UTP + D-Glucose 1-phosphate <=> Diphosphate + UDP-glucose (R00289, EC 2.7.7.9). Catalysed by UTP--glucose-1-phosphate uridylyltransferase: UGP2 (105871520).

Reaction sequence 3:
Step 1: D-Mannose => D-Mannose 6-phosphate. ATP + D-Mannose <=> ADP + D-Mannose 6-phosphate (R01326, EC 2.7.1.1). Catalysed by hexokinase: HK1, HKDC1, HK3, HK2.
Step 2: D-Mannose 6-phosphate <=> D-Mannose 1-phosphate (R01818, EC 5.4.2.8). Catalysed by phosphomannomutase: PMM1 (105858521), PMM2 (105882700).
Step 3: D-Mannose 1-phosphate <=> GDP-mannose. GTP + D-Mannose 1-phosphate <=> Diphosphate + GDP-mannose (R00885, EC 2.7.7.13). Catalysed by mannose-1-phosphate guanylyltransferase: GMPPA (105857659), GMPPB (105874976).

Reaction sequence 4:
Step 1: alpha-D-Galactose => alpha-D-Galactose 1-phosphate. ATP + alpha-D-Galactose <=> ADP + alpha-D-Galactose 1-phosphate (R01092, EC 2.7.1.6). Catalysed by galactokinase: GALK1 (105878950).
Step 2: alpha-D-Galactose 1-phosphate <=> UDP-alpha-D-galactose. UDP-glucose + alpha-D-Galactose 1-phosphate <=> D-Glucose 1-phosphate + UDP-alpha-D-galactose (R00955, EC 2.7.7.12). Catalysed by UDPglucose--hexose-1-phosphate uridylyltransferase: GALT (105874337).

Reaction sequence 5:
Step 1: L-Fucose => L-Fucose 1-phosphate. ATP + L-Fucose <=> ADP + L-Fucose 1-phosphate (R03161, EC 2.7.1.52). Catalysed by fucokinase: FCSK (105875427).
Step 2: L-Fucose 1-phosphate <=> GDP-L-fucose. GTP + L-Fucose 1-phosphate <=> Diphosphate + GDP-L-fucose (R01951, EC 2.7.7.30). Catalysed by fucose-1-phosphate guanylyltransferase: FPGT (105868949).

Reaction sequence 6 (genes listed for only part of it):
Step 1: UDP-glucose => UDP-glucuronate. UDP-glucose + H2O + 2 NAD+ <=> UDP-glucuronate + 2 NADH + 2 H+ (R00286, EC 1.1.1.22). Catalysed by UDPglucose 6-dehydrogenase: UGDH (105865426).
Step 2: UDP-glucuronate => UDP-D-xylose. UDP-glucuronate <=> UDP-D-xylose + CO2 (R01384, EC 4.1.1.35). Catalysed by UDP-glucuronate decarboxylase: UXS1 (105856145).
Step 3: UDP-D-xylose <=> UDP-L-arabinose. Reaction R01473. No gene is listed for this step.

Further reactions:
N-Acetyl-alpha-D-galactosamine 1-phosphate <=> UDP-N-acetyl-D-galactosamine. UTP + N-Acetyl-alpha-D-galactosamine 1-phosphate <=> Diphosphate + UDP-N-acetyl-D-galactosamine (R10183, EC 2.7.7.83). Catalysed by UDP-N-acetylglucosamine/UDP-N-acetylgalactosamine diphosphorylase: UAP1, UAP1L1.
N-Acetyl-D-glucosamine => N-Acetyl-D-glucosamine 6-phosphate. ATP + N-Acetyl-D-glucosamine <=> ADP + N-Acetyl-D-glucosamine 6-phosphate (R01201, EC 2.7.1.59). Catalysed by N-acetylglucosamine kinase: NAGK (105863256).
D-Fructose 6-phosphate <=> D-Mannose 6-phosphate. D-Mannose 6-phosphate <=> D-Fructose 6-phosphate (R00772, EC 5.3.1.8). Catalysed by mannose-6-phosphate isomerase: MPI (105854859).
UDP-glucose <=> UDP-alpha-D-galactose (R00291, EC 5.1.3.2). Catalysed by UDP-glucose 4-epimerase: GALE (105863445).
D-Glucosamine 6-phosphate => D-Fructose 6-phosphate. D-Glucosamine 6-phosphate + H2O <=> D-Fructose 6-phosphate + Ammonia (R00765, EC 3.5.99.6). Catalysed by glucosamine-6-phosphate deaminase: GNPDA2 (105859335), GNPDA1 (105862634).
Chitin => N-Acetyl-D-glucosamine. Chitin + H2O <=> N-Acetyl-D-glucosamine + Chitin (R01206, EC 3.2.1.14). Catalysed by chitinase: CHIA (105864038), CHIT1 (105868139).
N-Acetyl-D-glucosamine <=> N-Acetyl-D-mannosamine (R01207, EC 5.1.3.8). Catalysed by N-acylglucosamine 2-epimerase: RENBP (105867314).
N-Acetyl-D-mannosamine => N-Acetyl-D-mannosamine 6-phosphate. ATP + N-Acetyl-D-mannosamine <=> ADP + N-Acetyl-D-mannosamine 6-phosphate (R02705, EC 2.7.1.60). Catalysed by bifunctional UDP-N-acetylglucosamine 2-epimerase / N-acetylmannosamine kinase: GNE (105874285).
N-Acetyl-D-glucosamine 6-phosphate => D-Glucosamine 6-phosphate. N-Acetyl-D-glucosamine 6-phosphate + H2O <=> D-Glucosamine 6-phosphate + Acetate (R02059, EC 3.5.1.25). Catalysed by N-acetylglucosamine-6-phosphate deacetylase: AMDHD2 (105859674).
D-Glucosamine => D-Glucosamine 6-phosphate. ATP + D-Glucosamine <=> ADP + D-Glucosamine 6-phosphate (R01961, EC 2.7.1.1). Catalysed by hexokinase: HK1, HKDC1, HK3, HK2.
Chitin => Chitobiose. Chitin + H2O <=> Chitobiose + Chitin (R02334, EC 3.2.1.14). Catalysed by chitinase: CHIA, CHIT1.
Chitobiose => N-Acetyl-D-glucosamine. Chitobiose + H2O <=> 2 N-Acetyl-D-glucosamine (R00022, EC 3.2.1.52). Catalysed by hexosaminidase: HEXA (105873386), HEXB (105881790).
alpha-D-Glucose 6-phosphate <=> beta-D-Fructose 6-phosphate (R02740, EC 5.3.1.9). Catalysed by glucose-6-phosphate isomerase: GPI (105876966).
alpha-D-Glucose 6-phosphate <=> D-Fructose 6-phosphate (R13199, EC 5.3.1.9). Catalysed by glucose-6-phosphate isomerase: GPI.
D-Fructose => D-Fructose 6-phosphate. ATP + D-Fructose <=> ADP + D-Fructose 6-phosphate (R00760, EC 2.7.1.1). Catalysed by hexokinase: HK1, HKDC1, HK3, HK2.
N-Acetyl-D-galactosamine => N-Acetyl-alpha-D-galactosamine 1-phosphate. N-Acetyl-D-galactosamine + ATP <=> N-Acetyl-alpha-D-galactosamine 1-phosphate + ADP (R08967, EC 2.7.1.157). Catalysed by N-acetylgalactosamine kinase: GALK2 (105870722).

Compounds on the reference map, across all species:
UDP-glucose; D-Glucose; UDP-N-acetyl-alpha-D-glucosamine; UDP-alpha-D-galactose; D-Fructose 6-phosphate; D-Fructose; GDP-mannose; D-Glucose 1-phosphate; N-Acetyl-D-glucosamine; D-Mannose; UDP-glucuronate; D-Xylose; UDP-D-xylose; D-Glucuronate; UDP-N-acetyl-D-galactosamine; D-Arabinose; L-Arabinose; alpha-D-Glucose; D-Mannose 6-phosphate; GDP-L-fucose; D-Glucosamine; D-Galacturonate; D-Glucosamine 6-phosphate; N-Acetyl-D-glucosamine 6-phosphate; GDP-glucose; alpha-D-Galactose 1-phosphate; Chitin; ADP-glucose; CDP-glucose; UDP-D-galacturonate; D-Mannose 1-phosphate; N-Acetyl-D-mannosamine; alpha-D-Glucose 6-phosphate; Pectin; Chitosan; dTDP-glucose; UDP-L-arabinose; GDP-D-mannuronate; alpha-D-Galactose; L-Fucose; UDP-N-acetylmuramate; N-Acetyl-D-galactosamine; UDP-N-acetyl-D-mannosamine; UDP-apiose; Chitobiose; D-Galactosamine; GDP-L-galactose; 1,4-beta-D-Xylan; Arabinan; N-Acetylmuramate; L-Fucose 1-phosphate; UDP-alpha-D-galactofuranose; alpha-D-Xylose 1-phosphate; beta-L-Arabinose 1-phosphate; 1-Phospho-alpha-D-galacturonate; N-Acetyl-D-mannosamine 6-phosphate; N-Acetyl-alpha-D-glucosamine 1-phosphate; UDP-N-acetyl-3-(1-carboxyvinyl)-D-glucosamine; D-Glucuronate 1-phosphate; D-Glucosaminide; alpha-D-Glucosamine 1-phosphate; N-Acetyl-D-galactosamine 6-phosphate; D-Galactosamine 6-phosphate; UDP-6-sulfoquinovose; GDP-L-gulose; alpha-D-Arabinopyranose 1-phosphate; N-Acetylmuramic acid 6-phosphate; GDP-D-arabinopyranose; N-Acetyl-alpha-D-galactosamine 1-phosphate; UDP-L-arabinofuranose; 1,6-Anhydro-N-acetyl-beta-muramate; N-Acetylmuramic acid alpha-1-phosphate; alpha-D-Galactosamine 1-phosphate

The pathway described above: Amino sugar and nucleotide sugar metabolism - Microcebus murinus (gray mouse lemur)
KEGG pathway mmur00520
Class: Metabolism > Glycan biosynthesis and metabolism

Modules complete in this genome:
UDP-Glc biosynthesis, Glc => UDP-Glc (M00549)
UDP-Gal biosynthesis, Gal => UDP-Gal (M00554)
UDP-GlcNAc biosynthesis, eukaryotes, Fru-6P => UDP-GlcNAc (M00892)
UDP-GlcNAc biosynthesis, GlcNAc => UDP-GlcNAc (M01003)
GDP-Man biosynthesis, Man => GDP-Man (M01015)
GDP-L-Fuc biosynthesis, L-Fuc => GDP-L-Fuc (M01001)
GDP-Man biosynthesis, Fru-6P => GDP-Man (M01000)

Related pathways:
Glycolysis / Gluconeogenesis; Pentose and glucuronate interconversions; Fructose and mannose metabolism; Galactose metabolism; Ascorbate and aldarate metabolism; Starch and sucrose metabolism; N-Glycan biosynthesis; Neomycin, kanamycin and gentamicin biosynthesis; Biosynthesis of various nucleotide sugars
